Organism: Trinickia terrae. Proteins placed by automatic annotation (unreviewed entries).

Member: anhydro-N-acetylmuramic acid kinase (EC 2.7.1.170). Genes: anmK (FAZ69_06565, A0A4V5PL95)
  1,6-anhydro-N-acetyl-beta-muramate + ATP + H2O = N-acetyl-D-muramate 6-phosphate + ADP + H(+) [RHEA:24952]
Member: N-acetylmuramic acid 6-phosphate etherase (EC 4.2.1.126). Genes: murQ (FAZ69_02170, A0A4U1IFN6)
  N-acetyl-D-muramate 6-phosphate + H2O = N-acetyl-D-glucosamine 6-phosphate + (R)-lactate [RHEA:26410]
Member: UDP-N-acetylmuramate L-alanyl-gamma-D-glutamyl-meso-2,6-diaminoheptanedioate ligase (EC 6.3.2.45). Genes: mpl (FAZ69_06220, A0A4U1IBK8)
  UDP-N-acetyl-alpha-D-muramate + L-alanyl-gamma-D-glutamyl-meso-2,6-diaminopimelate + ATP = UDP-N-acetyl-alpha-D-muramoyl-L-alanyl-gamma-D-glutamyl-meso-2,6-diaminopimelate + ADP + phosphate + H(+) [RHEA:29563]
Other members. Genes: nagZ (FAZ69_22830, A0A4U1HQY4)

Pathway: peptidoglycan recycling (cell wall biogenesis) in Trinickia terrae.
